Sulfur metabolism - Campylobacter insulaenigrae
KEGG pathway cis00920
Organism: Campylobacter insulaenigrae (Prokaryotes > Bacteria > Campylobacterota > Campylobacter)
Derived from the reference map by orthology, which does not show that the pathway is active here.
Class: Metabolism > Energy metabolism

Reactions
  Sulfate <=> Adenylyl sulfate. ATP + Sulfate <=> Diphosphate + Adenylyl sulfate (R00529, EC 2.7.7.4). Catalysed by sulfate adenylyltransferase: sat (CINS_0239).
  3'-Phosphoadenylyl sulfate => Adenylyl sulfate. 3'-Phosphoadenylyl sulfate + H2O <=> Adenylyl sulfate + Orthophosphate (R00508, EC 3.1.3.7). Catalysed by 3'(2'), 5'-bisphosphate nucleotidase: cysQ (CINS_0146).
